Hydrogen sulfide biosynthesis in Parathermosynechococcus lividus PCC 6715

Class: Sulfur metabolism. Proteins placed by automatic annotation (unreviewed entries).

Sub-pathway: sulfite from sulfate
Step 1 of 3: sulfate adenylyltransferase (EC 2.7.7.4). Genes: sat (BRW62_05635, A0A2D2Q1D3)
  sulfate + ATP + H(+) = adenosine 5'-phosphosulfate + diphosphate [RHEA:18133]
Step 2 of 3: adenylyl-sulfate kinase (EC 2.7.1.25). Genes: cysC (BRW62_10635, A0A2D2Q3W3)
  adenosine 5'-phosphosulfate + ATP = 3'-phosphoadenylyl sulfate + ADP + H(+) [RHEA:24152]
Step 3 of 3: phosphoadenylyl-sulfate reductase (thioredoxin) (EC 1.8.4.8). Genes: cysH (BRW62_06625, A0A2D2Q1R9)
  [thioredoxin]-disulfide + sulfite + adenosine 3',5'-bisphosphate + 2 H(+) = [thioredoxin]-dithiol + 3'-phosphoadenylyl sulfate [RHEA:11724]
